One subsystem of EMBL GEMs Microbacteriaceae bacterium Alg239 V181, a genome-scale metabolic model of Microbacteriaceae bacterium Alg239 V181: 7 reactions and 1 gene.
The model file names no subsystems; reactions are grouped by the subsystem or pathway that their identifiers have in BiGG, VMH, KEGG or MetaCyc, so a group may be only a fragment of its pathway.

1. FMN dependent monooxygenase  ethanesulfonate
   O2 + Ethanesulfonate + Flavin mononucleotide reduced → Acetaldehyde + FMN + H+ + H2O + Sulfite  (cytosol)
   Genes: WP_071043528.1

2. FmnRD dependent monooxygenase  methanesulfonate
   Methanesulfonate + O2 + Flavin mononucleotide reduced → Formaldehyde + FMN + H+ + H2O + Sulfite  (cytosol)
   Genes: WP_071043528.1

3. FMN dependent monooxygenase  butanesulfonate
   O2 + Butanesulfonate + Flavin mononucleotide reduced → Butanal + FMN + H+ + H2O + Sulfite  (cytosol)
   Genes: WP_071043528.1

4. FMN dependent monooxygenase  hexanesulfonate
   O2 + Flavin mononucleotide reduced + Hexanesulfonate → FMN + H+ + H2O + Sulfite + Hexanal  (cytosol)
   Genes: WP_071043528.1

5. FMN dependent monooxygenase  taurine
   O2 + Taurine + Flavin mononucleotide reduced → FMN + H+ + H2O + Sulfite + Aminoacetaldehyde  (cytosol)
   Genes: WP_071043528.1

6. FMN dependent monooxygenase  sulfoacetate
   O2 + Flavin mononucleotide reduced + Sulfoacetate → FMN + Glyoxylate + H+ + H2O + Sulfite  (cytosol)
   Genes: WP_071043528.1

7. FMN dependent monooxygenase  isethionate
   O2 + Flavin mononucleotide reduced + Isethionate → FMN + Glycolaldehyde + H+ + H2O + Sulfite  (cytosol)
   Genes: WP_071043528.1

Subsystem: Phosphate and sulfur